Organism: Falsibacillus pallidus. Proteins placed by automatic annotation (unreviewed entries).

Sub-pathway: acetyl-CoA from myo-inositol
Step 7 of 7: methylmalonate-semialdehyde dehydrogenase (CoA acylating) (EC 1.2.1.27). Genes: iolA (DFR59_102585, A0A370GQF3)
  3-oxopropanoate + NAD(+) + CoA + H2O = hydrogencarbonate + acetyl-CoA + NADH + H(+) [RHEA:76615]
  2-methyl-3-oxopropanoate + NAD(+) + CoA + H2O = propanoyl-CoA + hydrogencarbonate + NADH + H(+) [RHEA:20804]

Pathway: myo-inositol degradation into acetyl-CoA (polyol metabolism) in Falsibacillus pallidus.
